Pathway: Dioxin degradation - Streptomyces phaeolivaceus
KEGG pathway sphv00621
Organism: Streptomyces phaeolivaceus (Prokaryotes > Bacteria > Actinomycetota > Streptomyces)
Derived from the reference map by orthology, which does not show that the pathway is active here.
Class: Metabolism > Xenobiotics biodegradation and metabolism

[Reactions]
2-Hydroxy-2,4-pentadienoate => 4-Hydroxy-2-oxopentanoate. 2-Hydroxy-2,4-pentadienoate + H2O <=> 4-Hydroxy-2-oxopentanoate (R02601, EC 4.2.1.80). Catalysed by 2-keto-4-pentenoate hydratase: F9278_04320.
4-Hydroxy-2-oxopentanoate => Pyruvate + Acetaldehyde. Acetaldehyde + Pyruvate <=> 4-Hydroxy-2-oxopentanoate (R00750, EC 4.1.3.39). Catalysed by 4-hydroxy 2-oxovalerate aldolase: dmpG (F9278_04310).
Acetaldehyde => Acetyl-CoA. Acetaldehyde + CoA + NAD+ <=> Acetyl-CoA + NADH + H+ (R00228, EC 1.2.1.10). Catalysed by acetaldehyde dehydrogenase: F9278_04315.
2-Hydroxymuconate <=> gamma-Oxalocrotonate (R03966, EC 5.3.2.6). Catalysed by 4-oxalocrotonate tautomerase: F9278_28580.
